Organism: Rattus norvegicus (translated from human by orthology)
Modification: phosphorylation

Substrates and sites (the sources may list a subunit or partner of the modifying enzyme):
1. Cdk1: Tyr15 [HPRD, KEA, NCI-PID, PhosphoNetworks, PhosphoSite, REACH, RLIMS-P, Reactome, SIGNOR, Sparser, phosphoELM; PMID 10564259, 16497976, 17016520, 18452278, 18669648, 18691976, 19413330, 19415658, 19651622, 19901323, 20058876, 20068231, 8084605, 12186947, 15592455, 15964826, 16083285, 17192257, 7743995, 8428596, 8578591, 9001210, 9268380, 96108162, 10209262, 10214922, 10896159, 11063929, 11202906, 11527575, 11730318, 11751453, 11807090, 1384126, 14972559, 15335752, 15350223, 15629716, 15837193, 16085357, 16096060, 17110335, 17419986, 17480229, 17718912, 18378775, 18385244, 19305423, 19821025, 20347419, 20406171, 20465818, 20498628, 20530684, 20609246, 20813250, 21660227, 22072567, 22084378, 22112940, 22494620, 22546375, 22770610, 23051732, 23166842, 23410205, 23494566, 23537585, 23727417, 23741412, 23780887, 24136233, 24143279, 24415942, 24536047, 24630986, 24651440, 24666614, 24716182, 24906315, 24910099, 24927813, 24970150, 25174607, 25283841, 25301733, 25344910, 25361894, 25458954, 25492408, 25609063, 25733813, 25774168, 25849598, 25914884, 25940704, 26006103, 26025928, 26057002, 26081366, 26131711, 26658951, 26804466, 26899266, 26946228, 27067599, 27196765, 27196784, 27532275, 27669826, 27690219, 27878946, 28126323, 28264028, 28396830, 28539822, 28723571, 28928160, 28984489, 29044141, 29071385, 29168755, 29217775, 29337271, 29500418, 29735549, 29883531, 29930204, 30344937, 30400903, 30449668, 30482772, 30754676, 30755439, 30871385, 30872646, 31347653, 31427973, 31835586, 31836849, 31979075, 32144855, 32183020, 32351703, 32440210, 32493932, 32548115, 32610611, 32637030, 33008060, 33320980, 33335095, 33349623, 33672917, 33779025, 33796458, 33805672, 33842483, 33928091, 34359636, 7749193, 7774574, 8548828, 8972180, 9552418]
2. Cdk2: Tyr15 [HPRD, KEA, PhosphoSite, REACH, RLIMS-P, Reactome, SIGNOR, Sparser, dbPTM, phosphoELM; PMID 16497976, 17016520, 17389395, 18212344, 18452278, 18691976, 19664994, 7743995, 12912980, 12972555, 1396589, 15144186, 15302935, 15659558, 10896159, 11029659, 11585773, 16177568, 20462953, 20465818, 21900495, 22999936, 24419005, 24927813, 25361894, 25458954, 30266203, 31760882, 33335095, 17095507, 17192257, 18083107, 19369195, 19534553, 19690332]
3. Hsp90aa1: Tyr38 [PhosphoSite]
4. [this protein]: Thr173 [HPRD, KEA, PhosphoSite, phosphoELM; PMID 17192257, 18691976, 19651622]

Enzyme: Wee1
Protein name: Wee1-like protein kinase